Organism: Lachnoanaerobaculum orale. Proteins placed by automatic annotation (unreviewed entries).

Other members. Genes: lspA (EHW90_06880, A0A3P3Q654)

Pathway: lipoprotein biosynthesis (signal peptide cleavage) (protein modification) in Lachnoanaerobaculum orale.
